S-adenosylmethioninamine biosynthesis in Gymnodinialimonas ceratoperidinii

Class: Amine and polyamine biosynthesis. Proteins placed by automatic annotation (unreviewed entries).

Sub-pathway: S-adenosylmethioninamine from S-adenosyl-L-methionine
Step 1 of 1: adenosylmethionine decarboxylase (EC 4.1.1.50). Genes: speD (KYE46_10860, A0A8F6TVE9)
  S-adenosyl-L-methionine + H(+) = S-adenosyl 3-(methylsulfanyl)propylamine + CO2 [RHEA:15981]
